Terpenoid backbone biosynthesis - Geovibrio thiophilus
KEGG pathway gtl00900
Organism: Geovibrio thiophilus (Prokaryotes > Bacteria > Deferribacterota > Geovibrio)
Derived from the reference map by orthology, which does not show that the pathway is active here.
Class: Metabolism > Metabolism of terpenoids and polyketides

C5 isoprenoid biosynthesis, non-mevalonate pathway (module M00096, partly present):
Step 1: D-Glyceraldehyde 3-phosphate + Pyruvate <=> 1-Deoxy-D-xylulose 5-phosphate. Pyruvate + D-Glyceraldehyde 3-phosphate <=> 1-Deoxy-D-xylulose 5-phosphate + CO2 (R05636, EC 2.2.1.7). Catalysed by 1-deoxy-D-xylulose-5-phosphate synthase: dxs (EP073_09230).
Step 2: 1-Deoxy-D-xylulose 5-phosphate => 2-C-Methyl-D-erythritol 4-phosphate. 2-C-Methyl-D-erythritol 4-phosphate + NADP+ <=> 1-Deoxy-D-xylulose 5-phosphate + NADPH + H+ (R05688, EC 1.1.1.267). Catalysed by 1-deoxy-D-xylulose-5-phosphate reductoisomerase: EP073_12705.
Step 3: 2-C-Methyl-D-erythritol 4-phosphate => 4-(Cytidine 5'-diphospho)-2-C-methyl-D-erythritol. 2-C-Methyl-D-erythritol 4-phosphate + CTP <=> 4-(Cytidine 5'-diphospho)-2-C-methyl-D-erythritol + Diphosphate (R05633, EC 2.7.7.60). Catalysed by 2-C-methyl-D-erythritol 4-phosphate cytidylyltransferase: ispD (EP073_06695).
Step 4: 4-(Cytidine 5'-diphospho)-2-C-methyl-D-erythritol => 2-Phospho-4-(cytidine 5'-diphospho)-2-C-methyl-D-erythritol. 4-(Cytidine 5'-diphospho)-2-C-methyl-D-erythritol + ATP <=> 2-Phospho-4-(cytidine 5'-diphospho)-2-C-methyl-D-erythritol + ADP (R05634, EC 2.7.1.148). Catalysed by 4-diphosphocytidyl-2-C-methyl-D-erythritol kinase: ispE (EP073_12895).
Step 5: 2-Phospho-4-(cytidine 5'-diphospho)-2-C-methyl-D-erythritol => 2-C-Methyl-D-erythritol 2,4-cyclodiphosphate. 2-Phospho-4-(cytidine 5'-diphospho)-2-C-methyl-D-erythritol <=> 2-C-Methyl-D-erythritol 2,4-cyclodiphosphate + CMP (R05637, EC 4.6.1.12). Catalysed by 2-C-methyl-D-erythritol 2,4-cyclodiphosphate synthase: EP073_13175.
Step 6: 2-C-Methyl-D-erythritol 2,4-cyclodiphosphate => 1-Hydroxy-2-methyl-2-butenyl 4-diphosphate. 2-C-Methyl-D-erythritol 2,4-cyclodiphosphate + 2 Reduced ferredoxin <=> 1-Hydroxy-2-methyl-2-butenyl 4-diphosphate + H2O + 2 Oxidized ferredoxin (R08689, EC 1.17.7.1). Catalysed by (E)-4-hydroxy-3-methylbut-2-enyl-diphosphate synthase: EP073_10035. Alternatively: 1-Hydroxy-2-methyl-2-butenyl 4-diphosphate + H2O + Oxidized flavodoxin <=> 2-C-Methyl-D-erythritol 2,4-cyclodiphosphate + Reduced flavodoxin (R10859, EC 1.17.7.3). Catalysed by (E)-4-hydroxy-3-methylbut-2-enyl-diphosphate synthase: EP073_10035.
Step 7: 1-Hydroxy-2-methyl-2-butenyl 4-diphosphate => Isopentenyl diphosphate. Reaction R05884. No gene is listed for this step.
Step 8: Isopentenyl diphosphate <=> Dimethylallyl diphosphate. Reaction R01123. No gene is listed for this step.

C10-C20 isoprenoid biosynthesis, bacteria (module M00364, partly present):
Step 1: Dimethylallyl diphosphate + Isopentenyl diphosphate => Geranyl diphosphate. Dimethylallyl diphosphate + Isopentenyl diphosphate <=> Diphosphate + Geranyl diphosphate (R01658, EC 2.5.1.1). Catalysed by geranylgeranyl diphosphate synthase, type II: EP073_09235.
Step 2: Geranyl diphosphate + Isopentenyl diphosphate => trans,trans-Farnesyl diphosphate. Geranyl diphosphate + Isopentenyl diphosphate <=> Diphosphate + trans,trans-Farnesyl diphosphate (R02003, EC 2.5.1.10). Catalysed by geranylgeranyl diphosphate synthase, type II: EP073_09235.
Step 3: trans,trans-Farnesyl diphosphate + Isopentenyl diphosphate => Geranylgeranyl diphosphate. trans,trans-Farnesyl diphosphate + Isopentenyl diphosphate <=> Diphosphate + Geranylgeranyl diphosphate (R02061, EC 2.5.1.29). Catalysed by geranylgeranyl diphosphate synthase, type II: EP073_09235.

Further reactions:
  trans-Anhydromevalonate 5-phosphate => Isopentenyl phosphate. trans-Anhydromevalonate 5-phosphate <=> Isopentenyl phosphate + CO2 (R12895, EC 4.1.1.126). Catalysed by flavin prenyltransferase: EP073_07015.
  trans,trans-Farnesyl diphosphate => di-trans,poly-cis-Undecaprenyl diphosphate. trans,trans-Farnesyl diphosphate + 8 Isopentenyl diphosphate <=> di-trans,poly-cis-Undecaprenyl diphosphate + 8 Diphosphate (R06447, EC 2.5.1.31). Catalysed by undecaprenyl diphosphate synthase: EP073_12715.
  trans,trans-Farnesyl diphosphate => all-trans-Octaprenyl diphosphate. trans,trans-Farnesyl diphosphate + 5 Isopentenyl diphosphate <=> all-trans-Octaprenyl diphosphate + 5 Diphosphate (R09248, EC 2.5.1.90). Catalysed by octaprenyl-diphosphate synthase: EP073_08055.
